EMBL GEMs Bacillus oceanisediminis 2691: Pyruvate metabolism
Organism: Bacillus oceanisediminis 2691
10 reactions and 8 genes.
The model file names no subsystems; reactions are grouped by the subsystem or pathway that their identifiers have in BiGG, VMH, KEGG or MetaCyc, so a group may be only a fragment of its pathway.

1. Acetate kinase, EC 2.7.2.15
   Acetate + ATP <-> Acetyl phosphate + ADP  (cytosol)
   Genes: WP_009333278.1

2. Phosphotransacetylase, EC 2.3.1.8
   Acetyl-CoA + Phosphate <-> Acetyl phosphate + CoA  (cytosol)
   Genes: WP_019380567.1

3. Acetyl-CoA synthetase, EC 6.2.1.1
   Acetate + ATP + CoA -> Acetyl-CoA + AMP + Diphosphate  (cytosol)
   Genes: WP_009333320.1

4. Acetaldehyde dehydrogenase (acetylating), EC 1.2.1.10
   Acetaldehyde + CoA + NAD+ <-> Acetyl-CoA + H+ + NADH  (cytosol)
   Genes: WP_019383118.1

5. Acetaldehyde dehydrogenase
   Acetyl-CoA + 2 H+ + 2 NADH -> CoA + Ethanol + 2 NAD+  (cytosol)
   Genes: WP_019383118.1

6. Alcohol dehydrogenase (ethanol), EC 1.1.1.71
   Ethanol + NAD+ <-> Acetaldehyde + H+ + NADH  (cytosol)
   Genes: WP_019382516.1 or WP_019382609.1 or WP_019383118.1

7. Alcohol dehydrogenase  reverse rxn  acetaldehyde   ethanol, EC 1.1.1.71
   Acetaldehyde + H+ + NADH -> Ethanol + NAD+  (cytosol)
   Genes: WP_019382516.1 or WP_019382609.1 or WP_019383118.1

8. Succinyl-CoA:acetate CoA transferase, EC 2.8.3.18
   Acetate + Succinyl-CoA <-> Acetyl-CoA + Succinate  (cytosol)
   Genes: WP_019382643.1

9. Aldose reductase (acetol)
   Acetol + H+ + NADPH -> (S)-Propane-1,2-diol + NADP+  (cytosol)

10. Oxaloacetate decarboxylase, EC 4.1.1.3
   H+ + Oxaloacetate -> CO2 + Pyruvate  (cytosol)
   Genes: WP_009330910.1